Organism: Cryobacterium glaciale. Proteins placed by automatic annotation (unreviewed entries).

Sub-pathway: AMP from ADP
Step 1 of 1: adenylate kinase (EC 2.7.4.3). Genes: adk (E3O06_07675, A0A4R8UXG0)
  AMP + ATP = 2 ADP [RHEA:12973]

Sub-pathway: AMP from adenine
Step 1 of 1: adenine phosphoribosyltransferase (EC 2.4.2.7). Genes: apt (E3O06_15195, A0A4R8UQK6)
  AMP + diphosphate = 5-phospho-alpha-D-ribose 1-diphosphate + adenine [RHEA:16609]

Pathway: AMP biosynthesis via salvage pathway (purine metabolism) in Cryobacterium glaciale.
